L-cysteine biosynthesis in Celerinatantimonas diazotrophica

Class: Amino-acid biosynthesis. Proteins placed by automatic annotation (unreviewed entries).

Sub-pathway: L-cysteine from L-serine
Step 1 of 2: serine O-acetyltransferase (EC 2.3.1.30). Genes: EV690_3380 (A0A4R1J8A7)
  L-serine + acetyl-CoA = O-acetyl-L-serine + CoA [RHEA:24560]
Step 2 of 2: cysteine synthase (EC 2.5.1.47). Genes: EV690_1003 (A0A4R1K4J5)
  O-acetyl-L-serine + hydrogen sulfide = L-cysteine + acetate [RHEA:14829]
